Organism: Dyella solisilvae. Proteins placed by automatic annotation (unreviewed entries).

Sub-pathway: 2-oxobutanoate from L-threonine
Step 1 of 1: threonine ammonia-lyase (EC 4.3.1.19). Genes: ilvA (DVT68_19460, A0A370K2X9)
  L-threonine = 2-oxobutanoate + NH4(+) [RHEA:22108]

Sub-pathway: L-isoleucine from 2-oxobutanoate
Step 1 of 4: acetolactate synthase (EC 2.2.1.6). Genes: ilvN (DVT68_19455, A0A370K2L5), ilvB (DVT68_19450, A0A370K2N5)
  2 pyruvate + H(+) = (2S)-2-acetolactate + CO2 [RHEA:25249]
Step 2 of 4: ketol-acid reductoisomerase (NADP(+)) (EC 1.1.1.86); ketol-acid reductoisomerase [NAD(P)(+)] (EC 1.1.1.383). Genes: ilvC (DVT68_19445, A0A370K2M0)
  (2R)-2,3-dihydroxy-3-methylbutanoate + NADP(+) = (2S)-2-acetolactate + NADPH + H(+) [RHEA:22068]
  (2R,3R)-2,3-dihydroxy-3-methylpentanoate + NADP(+) = (S)-2-ethyl-2-hydroxy-3-oxobutanoate + NADPH + H(+) [RHEA:13493]
Step 3 of 4: dihydroxy-acid dehydratase (EC 4.2.1.9). Genes: ilvD (DVT68_19440, A0A370K4E6)
  (2R)-2,3-dihydroxy-3-methylbutanoate = 3-methyl-2-oxobutanoate + H2O [RHEA:24809]
  (2R,3R)-2,3-dihydroxy-3-methylpentanoate = (S)-3-methyl-2-oxopentanoate + H2O [RHEA:27694]
Step 4 of 4: branched-chain-amino-acid transaminase (EC 2.6.1.42). Genes: ilvE (DVT68_07740, A0A370K715)
  L-isoleucine + 2-oxoglutarate = (S)-3-methyl-2-oxopentanoate + L-glutamate [RHEA:24801]
  L-valine + 2-oxoglutarate = 3-methyl-2-oxobutanoate + L-glutamate [RHEA:24813]
  L-leucine + 2-oxoglutarate = 4-methyl-2-oxopentanoate + L-glutamate [RHEA:18321]
Step 4 of 4: branched-chain-amino-acid transaminase (EC 2.6.1.42). Genes: ilvE (DVT68_19420, A0A370K2K5)
  L-valine + 2-oxoglutarate = 3-methyl-2-oxobutanoate + L-glutamate [RHEA:24813]
  L-leucine + 2-oxoglutarate = 4-methyl-2-oxopentanoate + L-glutamate [RHEA:18321]
  L-isoleucine + 2-oxoglutarate = (S)-3-methyl-2-oxopentanoate + L-glutamate [RHEA:24801]

Pathway: L-isoleucine biosynthesis (amino-acid biosynthesis) in Dyella solisilvae.
